Organism: Gracilibacillus halotolerans. Proteins placed by automatic annotation (unreviewed entries).

Sub-pathway: L-seryl-tRNA(Sec) from L-serine and tRNA(Sec)
Step 1 of 1: serine--tRNA ligase (EC 6.1.1.11). Genes: serS (GGQ92_002212, A0A841RR43)
  tRNA(Sec) + L-serine + ATP = L-seryl-tRNA(Sec) + AMP + diphosphate + H(+) [RHEA:42580]
  tRNA(Ser) + L-serine + ATP = L-seryl-tRNA(Ser) + AMP + diphosphate + H(+) [RHEA:12292]

Pathway: selenocysteinyl-tRNA(Sec) biosynthesis (aminoacyl-trna biosynthesis) in Gracilibacillus halotolerans.
